Synthesis of substrates in N-glycan biosythesis

Organism: Mus musculus
Source: Reactome R-MMU-446219

Inferred computationally, by protein orthology, from the curated human pathway; names of forms and residue numbers follow that pathway's proteins.

References, PMID: 18597486

Parent pathway: Biosynthesis of the N-glycan precursor (dolichol lipid-linked oligosaccharide, LLO) and transfer to a nascent protein
Contains the pathways:
- Synthesis of dolichyl-phosphate mannose
- GDP-fucose biosynthesis
- Synthesis of dolichyl-phosphate
- Synthesis of UDP-N-acetyl-glucosamine
- Synthesis of GDP-mannose
- Synthesis of dolichyl-phosphate-glucose
- Sialic acid metabolism

Members (sub-pathways included) (64): Alg5, Amdhd2, Cmas, Ctsa, Dhdds, Dhrsx, Dolk, Dolpp1, Dpm1, Dpm2, Dpm3, Fcsk, Fpgt, Fuom, Gfpt1, Gfpt2, Gfus, Glb1, Gmds, Gmppa, Gmppb, Gne, Gnpnat1, Mpi, Mvd, Nagk, Nanp, Nans, Neu1, Neu2, Neu3, Neu4, Npl, Nudt14, Nus1, Pgm3, Pmm1, Pmm2, Renbp, Slc17a5, Slc35a1, Slc35c1, Srd5a3, St3gal1, St3gal2, St3gal3, St3gal4, St3gal5, St3gal6, St6gal1, St6gal2, St6galnac1, St6galnac2, St6galnac3, St6galnac4, St6galnac5, St6galnac6, St8sia1, St8sia2, St8sia3, St8sia4, St8sia5, St8sia6, Uap1